Glycolysis in Veronia nyctiphanis

Class: Carbohydrate degradation. Proteins placed by automatic annotation (unreviewed entries).

Sub-pathway: D-glyceraldehyde 3-phosphate and glycerone phosphate from D-glucose
Step 2 of 4: glucose-6-phosphate isomerase (EC 5.3.1.9). Genes: pgi (CS022_10350, A0A4Q0YT77)
  alpha-D-glucose 6-phosphate = beta-D-fructose 6-phosphate [RHEA:11816]

Sub-pathway: pyruvate from D-glyceraldehyde 3-phosphate
Step 4 of 5: phosphopyruvate hydratase (EC 4.2.1.11). Genes: eno (CS022_16625, A0A4Q0YP91)
  (2R)-2-phosphoglycerate = phosphoenolpyruvate + H2O [RHEA:10164]
Step 5 of 5: pyruvate kinase (EC 2.7.1.40). Genes: CS022_09900 (A0A4Q0YQI6), pyk (CS022_07960, A0A4Q0YWR3)
  pyruvate + ATP = phosphoenolpyruvate + ADP + H(+) [RHEA:18157]
